Pyrimidine degradation in Dehalococcoides mccartyi 195

Genome GCF_000011905.1 (Chloroflexota); 2 of 7 orthologous groups present.

- RidA, Enamine deaminase RidA (COG0251; EC 3.5.99.10): DET_RS05425 (WP_010936746.1, 125 aa)
- NfnB, Malonic semialdehyde reductase (COG0778; EC 1.1.1.298): DET_RS03405 (WP_010936420.1, 171 aa), DET_RS04275 (WP_010936552.1, 205 aa)
Not found in this genome: SsuD (COG2141), PncA (COG1335), YdfG (COG4221), RutF (COG1853), UraA (COG2233)
